Organism: Rhizopus azygosporus. Proteins placed by automatic annotation (unreviewed entries).

Member: sulfate adenylyltransferase (EC 2.7.7.4); adenylyl-sulfate kinase (EC 2.7.1.25). Genes: MET3_1 (CU097_009517, A0A367KGA9)
  sulfate + ATP + H(+) = adenosine 5'-phosphosulfate + diphosphate [RHEA:18133]
  adenosine 5'-phosphosulfate + ATP = 3'-phosphoadenylyl sulfate + ADP + H(+) [RHEA:24152]
Member: adenylyl-sulfate kinase (EC 2.7.1.25); sulfate adenylyltransferase (EC 2.7.7.4). Genes: MET3_2 (CU097_015379, A0A367KBY7)
  adenosine 5'-phosphosulfate + ATP = 3'-phosphoadenylyl sulfate + ADP + H(+) [RHEA:24152]
  sulfate + ATP + H(+) = adenosine 5'-phosphosulfate + diphosphate [RHEA:18133]

Pathway: sulfate assimilation (sulfur metabolism) in Rhizopus azygosporus.
